Organism: Clostridium saccharoperbutylacetonicum N1-4(HMT). Proteins placed by automatic annotation (unreviewed entries).

Sub-pathway: FAD from FMN
Step 1 of 1: FAD synthase (EC 2.7.7.2); riboflavin kinase (EC 2.7.1.26). Genes: ribC (Cspa_c13440, M1MJW1)
  FMN + ATP + H(+) = FAD + diphosphate [RHEA:17237]
  riboflavin + ATP = FMN + ADP + H(+) [RHEA:14357]

Pathway: FAD biosynthesis (cofactor biosynthesis) in Clostridium saccharoperbutylacetonicum N1-4(HMT).
